AMP biosynthesis via de novo pathway in Sinocyclocheilus anshuiensis

Class: Purine metabolism. Proteins placed by automatic annotation (unreviewed entries).

Sub-pathway: AMP from IMP
Step 1 of 2: adenylosuccinate synthase (EC 6.3.4.4). Genes: LOC107698758 (A0A671LQU1), LOC107678758 (A0A671LVF0), LOC107703625 (A0A671NTM8), LOC107700025 (A0A671Q8V2), LOC107669388 (A0A671S608), ADSS (A0A671S7A0), adss2 (A0A671S9I4)
  IMP + L-aspartate + GTP = N(6)-(1,2-dicarboxyethyl)-AMP + GDP + phosphate + 2 H(+) [RHEA:15753]
Step 2 of 2: adenylosuccinate lyase (EC 4.3.2.2). Genes: LOC107662374 (A0A671LFR2), adsl (A0A671PPE0)
  N(6)-(1,2-dicarboxyethyl)-AMP = fumarate + AMP [RHEA:16853]
  (2S)-2-[5-amino-1-(5-phospho-beta-D-ribosyl)imidazole-4-carboxamido]succinate = 5-amino-1-(5-phospho-beta-D-ribosyl)imidazole-4-carboxamide + fumarate [RHEA:23920]
Step 2 of 2: adenylosuccinate lyase (EC 4.3.2.2). Genes: adsl (A0A671PPR1)
  (2S)-2-[5-amino-1-(5-phospho-beta-D-ribosyl)imidazole-4-carboxamido]succinate = 5-amino-1-(5-phospho-beta-D-ribosyl)imidazole-4-carboxamide + fumarate [RHEA:23920]
  N(6)-(1,2-dicarboxyethyl)-AMP = fumarate + AMP [RHEA:16853]
